Cell cycle organisation > mitosis and meiosis > sister chromatid separation > spindle assembly checkpoint machinery > checkpoint protein (TANMEI)
Schrenkiella parvula, MapMan bin assignment (PLAZA 5.0)

Identifier: 13.3.4.5.7
Parent bin: Cell cycle organisation > mitosis and meiosis > sister chromatid separation > spindle assembly checkpoint machinery

Genes assigned to this bin (1):
- Sp7g27670
